# D-Amino acid metabolism - Lachnoclostridium phytofermentans
KEGG pathway cpy00470
Organism: Lachnoclostridium phytofermentans (Prokaryotes > Bacteria > Clostridia > Lachnoclostridium)
The steps and any description are KEGG's general ones. This genome's genes are matched to them by orthology.
Class: Metabolism > Metabolism of other amino acids

Reactions:
* L-Alanine <=> D-Alanine (R00401, EC 5.1.1.1). Catalysed by alanine racemase: Cphy_0905.
* D-Alanine => D-Alanyl-D-alanine. ATP + 2 D-Alanine <=> ADP + Orthophosphate + D-Alanyl-D-alanine (R01150, EC 6.3.2.4). Catalysed by D-alanine-D-alanine ligase: Cphy_0084, Cphy_1644, Cphy_3791.
* D-Glutamate => UDP-N-acetylmuramoyl-L-alanyl-D-glutamate. ATP + UDP-N-acetylmuramoyl-L-alanine + D-Glutamate <=> ADP + Orthophosphate + UDP-N-acetylmuramoyl-L-alanyl-D-glutamate (R02783, EC 6.3.2.9). Catalysed by UDP-N-acetylmuramoylalanine--D-glutamate ligase: Cphy_2475.
* L-Glutamate <=> D-Glutamate (R00260, EC 5.1.1.3). Catalysed by glutamate racemase: Cphy_3790.
* LL-2,6-Diaminoheptanedioate <=> meso-2,6-Diaminoheptanedioate (R02735, EC 5.1.1.7). Catalysed by diaminopimelate epimerase: Cphy_0630, Cphy_2337.
* meso-2,6-Diaminoheptanedioate => L-Lysine. meso-2,6-Diaminoheptanedioate <=> L-Lysine + CO2 (R00451, EC 4.1.1.20). Catalysed by diaminopimelate decarboxylase: Cphy_0302.
